Organism: Thermoanaerobacterium thermosaccharolyticum DSM 571. Proteins placed by automatic annotation (unreviewed entries).

Other members. Genes: Tthe_1223 (D9TPQ9)

Pathway: L-methionine biosynthesis via salvage pathway (amino-acid biosynthesis) in Thermoanaerobacterium thermosaccharolyticum DSM 571.
